S-adenosyl-L-methionine biosynthesis in Pleomorphomonas carboxyditropha

Class: Amino-acid biosynthesis. Proteins placed by automatic annotation (unreviewed entries).

Other members. Genes: CJ014_08520 (A0A2G9WZ24)
